Pantothenate biosynthesis III

Organism: Saccharum spontaneum
Source: Plant Reactome R-SSP-1119568; GO: pantothenate biosynthetic process (GO:0015940)

Inferred computationally, by protein orthology, from the curated rice pathway; names of forms and residue numbers follow that pathway's proteins.

Part of: Cofactor biosyntheses

Steps:

(1) pantoyl lactone+beta-alanine->pantothenate
Inputs: pantoyl lactone + b-Ala
Outputs: PanK
Takes place in: cytosol
Catalyst: Homologues of pantoate--beta-alanine ligase (LOC_OS03G63490.1), pantoate-beta-alanine ligase activity (EC 6.3.2.1)
Where:
  pantoyl lactone = (R)-pantolactone
  b-Ala = beta-alanine zwitterion
  PanK = (R)-pantothenate
  Homologues of pantoate--beta-alanine ligase (LOC_OS03G63490.1) = any of Sspon.01G0033040-1P, Sspon.01G0033040-1A, Sspon.01G0033040-2D
Leads on, in another pathway, to: Pantothenate kinase (in Pantothenate and coenzyme A biosynthesis III)

Participating genes (3): Sspon.01G0033040-1A, Sspon.01G0033040-1P, Sspon.01G0033040-2D